Cofactor and Prosthetic Group Biosynthesis in Colwellia chukchiensis CGMCC1 9127
Subsystem of EMBL GEMs Colwellia chukchiensis CGMCC1 9127, a genome-scale metabolic model of Colwellia chukchiensis CGMCC1 9127. It holds 142 reactions and 126 genes.
The model file names no subsystems; reactions are grouped by the subsystem or pathway that their identifiers have in BiGG, VMH, KEGG or MetaCyc, so a group may be only a fragment of its pathway.

reaction | equation | compartment | EC | gene rule | PMID
4-amino-4-deoxychorismate synthase | Chorismate + L-Glutamine -> 4-amino-4-deoxychorismate + L-Glutamate | cytosol | 2.6.1.85 | WP_085282996.1 and WP_085285456.1 | -
4-aminobenzoate synthase | 4-amino-4-deoxychorismate -> 4-Aminobenzoate + H+ + Pyruvate | cytosol | 4.1.3.38 | WP_085284584.1 or WP_085284585.1 | -
Dihydropteroate synthase | 4-Aminobenzoate + 6-hydroxymethyl-dihydropterin pyrophosphate -> Dihydropteroate + Diphosphate | cytosol | 2.5.1.15 | WP_085286088.1 | -
Dihydrofolate synthase | ATP + Dihydropteroate + L-Glutamate -> ADP + 7,8-Dihydrofolate + H+ + Phosphate | cytosol | 6.3.2.17 | WP_085282751.1 | -
Dihydrofolate reductase | 7,8-Dihydrofolate + H+ + Nicotinamide adenine dinucleotide phosphate - reduced <-> Nicotinamide adenine dinucleotide phosphate + 5,6,7,8-Tetrahydrofolate | cytosol | 1.5.1.3 | WP_085283402.1 or WP_085285708.1 | -
1-deoxy-D-xylulose 5-phosphate synthase | Glyceraldehyde 3-phosphate + H+ + Pyruvate -> CO2 + 1-deoxy-D-xylulose 5-phosphate | cytosol | 2.2.1.7 | WP_085282194.1 | -
1-deoxy-D-xylulose reductoisomerase | 1-deoxy-D-xylulose 5-phosphate + H+ + Nicotinamide adenine dinucleotide phosphate - reduced -> 2-C-methyl-D-erythritol 4-phosphate + Nicotinamide adenine dinucleotide phosphate | cytosol | 1.1.1.267 | WP_085284274.1 | -
2-C-methyl-D-erythritol 4-phosphate cytidylyltransferase | 2-C-methyl-D-erythritol 4-phosphate + CTP + H+ -> 4-(cytidine 5'-diphospho)-2-C-methyl-D-erythritol + Diphosphate | cytosol | 2.7.7.60 | WP_085285346.1 | -
4-(cytidine 5'-diphospho)-2-C-methyl-D-erythritol kinase | 4-(cytidine 5'-diphospho)-2-C-methyl-D-erythritol + ATP -> 2-phospho-4-(cytidine 5'-diphospho)-2-C-methyl-D-erythritol + ADP + H+ | cytosol | 2.7.1.148 | WP_085282962.1 | -
2-C-methyl-D-erythritol 2,4-cyclodiphosphate synthase | 2-phospho-4-(cytidine 5'-diphospho)-2-C-methyl-D-erythritol -> 2-C-methyl-D-erythritol 2,4-cyclodiphosphate + CMP | cytosol | 4.6.1.12 | WP_085285347.1 | -
2C-methyl-D-erythritol 2,4 cyclodiphosphate dehydratase | 2-C-methyl-D-erythritol 2,4-cyclodiphosphate + Nicotinamide adenine dinucleotide - reduced -> 1-hydroxy-2-methyl-2-(E)-butenyl 4-diphosphate + H2O + Nicotinamide adenine dinucleotide | cytosol | - | WP_085283535.1 | -
1-hydroxy-2-methyl-2-(E)-butenyl 4-diphosphate reductase (dmpp) | H+ + 1-hydroxy-2-methyl-2-(E)-butenyl 4-diphosphate + Nicotinamide adenine dinucleotide - reduced -> Dimethylallyl diphosphate + H2O + Nicotinamide adenine dinucleotide | cytosol | 1.17.1.2 | WP_085283211.1 or WP_085284705.1 | -
Dimethylallyltranstransferase | Dimethylallyl diphosphate + Isopentenyl diphosphate -> Geranyl diphosphate + Diphosphate | cytosol | 2.5.1.1 | WP_085282196.1 | -
Geranyltranstransferase | Geranyl diphosphate + Isopentenyl diphosphate -> Farnesyl diphosphate + Diphosphate | cytosol | 2.5.1.10 | WP_085282196.1 | -
Heme O synthase | Farnesyl diphosphate + H2O + Protoheme -> Heme O + Diphosphate | cytosol | 2.5.1.- | WP_085284116.1 | -
Octaprenyl pyrophosphate synthase | Farnesyl diphosphate + 5 Isopentenyl diphosphate -> All-trans-Octaprenyl diphosphate + 5 Diphosphate | cytosol | 2.5.1.90 | WP_085284845.1 | -
1,4-dihydroxy-2-naphthoate octaprenyltransferase | 1,4-Dihydroxy-2-naphthoate + All-trans-Octaprenyl diphosphate -> 2-Demethylmenaquinone 8 + CO2 + H+ + Diphosphate | cytosol | - | - | -
S-adenosylmethione:2-demethylmenaquinone methyltransferase | 2-Demethylmenaquinone 8 + S-Adenosyl-L-methionine -> S-Adenosyl-L-homocysteine + H+ + Menaquinone 8 | cytosol | - | WP_085285661.1 or WP_085286003.1 | -
L-aspartate oxidase | L-Aspartate + Menaquinone 8 -> H+ + Iminoaspartate + Menaquinol 8 | cytosol | - | WP_085283564.1 | -
Quinolinate synthase | Dihydroxyacetone phosphate + Iminoaspartate -> 2 H2O + Phosphate + Quinolinate | cytosol | 2.5.1.72 | WP_085285430.1 | -
Nicotinate-nucleotide diphosphorylase (carboxylating) | 2 H+ + 5-Phospho-alpha-D-ribose 1-diphosphate + Quinolinate -> CO2 + Nicotinate D-ribonucleotide + Diphosphate | cytosol | 2.4.2.19 | WP_085284496.1 | -
Hydroxybenzoate octaprenyltransferase | 4-Hydroxybenzoate + All-trans-Octaprenyl diphosphate -> 3-Octaprenyl-4-hydroxybenzoate + Diphosphate | cytosol | 2.5.1.39 | WP_085285487.1 | -
Octaprenyl-hydroxybenzoate decarboxylase | 3-Octaprenyl-4-hydroxybenzoate + H+ -> 2-Octaprenylphenol + CO2 | cytosol | 4.1.1.98 | WP_085285129.1 | -
2-Octaprenylphenol hydroxylase | 2-Octaprenylphenol + 0.5 O2 -> 2-Octaprenyl-6-hydroxyphenol | cytosol | - | WP_085286005.1 | -
Undecaprenyl diphosphate synthase | Farnesyl diphosphate + 8 Isopentenyl diphosphate -> 8 Diphosphate + Undecaprenyl diphosphate | cytosol | 2.5.1, 2.5.1.31, 2.5.1. | WP_085284332.1 | -
1-hydroxy-2-methyl-2-(E)-butenyl 4-diphosphate reductase (ipdp) | H+ + 1-hydroxy-2-methyl-2-(E)-butenyl 4-diphosphate + Nicotinamide adenine dinucleotide - reduced -> H2O + Isopentenyl diphosphate + Nicotinamide adenine dinucleotide | cytosol | 1.17.1.2 | WP_085283211.1 or WP_085284705.1 | -
2C-methyl-D-erythritol 2,4 cyclodiphosphate dehydratase | 2-C-methyl-D-erythritol 2,4-cyclodiphosphate + 2 Flavodoxin reduced + H+ -> 2 Flavodoxin semi oxidized + 1-hydroxy-2-methyl-2-(E)-butenyl 4-diphosphate + H2O | cytosol | - | (WP_085283535.1 and WP_085283915.1) or (WP_085283535.1 and WP_085285392.1) | -
Pyridoxine 5'-phosphate synthase | 1-deoxy-D-xylulose 5-phosphate + Nicotinamide adenine dinucleotide + O-Phospho-4-hydroxy-L-threonine -> CO2 + H+ + 2 H2O + Nicotinamide adenine dinucleotide - reduced + Pyridoxine 5'-phosphate + Phosphate | cytosol | - | WP_085283412.1 and WP_085283581.1 | -
Pyridoxine 5'-phosphate oxidase | O2 + Pyridoxine 5'-phosphate -> Hydrogen peroxide + Pyridoxal 5'-phosphate | cytosol | 1.4.3.5 | WP_085283889.1 | -
D-alanine transaminase | D-Alanine + Pyridoxal 5'-phosphate -> Pyridoxamine 5'-phosphate + Pyruvate | cytosol | - | WP_085282187.1 or WP_085283906.1 or (WP_085282187.1 and WP_085283906.1) | -
Hypothetical enyme | H2O + Pyridoxamine 5'-phosphate -> Phosphate + Pyridoxamine | cytosol | 3.1.3.74 | - | -
Pyridoxamine 5'-phosphate oxidase | H2O + O2 + Pyridoxamine 5'-phosphate -> Hydrogen peroxide + Ammonium + Pyridoxal 5'-phosphate | cytosol | 1.4.3.5 | WP_085283889.1 | -
Alanine transaminase | L-Alanine + Pyridoxal 5'-phosphate -> Pyridoxamine 5'-phosphate + Pyruvate | cytosol | - | WP_085282187.1 or WP_085283906.1 or (WP_085282187.1 and WP_085283906.1) | -
Thiazole phosphate synthesis | ATP + L-Cysteine + 1-deoxy-D-xylulose 5-phosphate + L-Tyrosine -> 4-Methyl-5-(2-phosphoethyl)-thiazole + L-Alanine + AMP + CO2 + H+ + H2O + Diphosphate + 4-Hydroxy-benzyl alcohol | cytosol | - | WP_085282147.1 or WP_085282450.1 | -
Thiamine-phosphate diphosphorylase | 2-Methyl-4-amino-5-hydroxymethylpyrimidine diphosphate + 4-Methyl-5-(2-phosphoethyl)-thiazole + H+ -> Diphosphate + Thiamin monophosphate | cytosol | 2.5.1.3 | WP_085282145.1 | -
Thiamine-phosphate kinase | ATP + Thiamin monophosphate -> ADP + Thiamine diphosphate | cytosol | 2.7.4.16 | WP_085282204.1 or WP_085282450.1 | -
Thiamin pyrophosphatase | H2O + Thiamine diphosphate -> H+ + Phosphate + Thiamin monophosphate | cytosol | 3.6.1.15 | WP_085285875.1 | -
Gamma-glutamylcysteine synthetase | ATP + L-Cysteine + L-Glutamate -> ADP + Gamma-L-Glutamyl-L-cysteine + H+ + Phosphate | cytosol | 6.3.2.2 | WP_085282218.1 | -
Glutathione synthetase | ATP + Gamma-L-Glutamyl-L-cysteine + Glycine -> ADP + Reduced glutathione + H+ + Phosphate | cytosol | 6.3.2.3 | WP_085285804.1 | -
Formaldehyde glutathione ligase (spontaneous) | Formaldehyde + Reduced glutathione <-> Hydroxymethylglutathione | cytosol | 4.4.1.22 | none (spontaneous) | -
Formaldehyde dehydrogenase | Hydroxymethylglutathione + Nicotinamide adenine dinucleotide <-> S-Formylglutathione + H+ + Nicotinamide adenine dinucleotide - reduced | cytosol | 1.1.1, 1.1.1.284 | WP_085284999.1 | -
S-Formylglutathione hydralase | S-Formylglutathione + H2O -> Formate + Reduced glutathione + H+ | cytosol | 3.1.2.12 | WP_085284998.1 | -
Glutathione oxidoreductase | Oxidized glutathione + H+ + Nicotinamide adenine dinucleotide phosphate - reduced <-> 2 Reduced glutathione + Nicotinamide adenine dinucleotide phosphate | cytosol | 1.8.1.7 | WP_085286123.1 | -
Glutamyl-tRNA synthetase | ATP + L-Glutamate + TRNA (Glu) -> AMP + L-Glutamyl-tRNA(Glu) + Diphosphate | cytosol | 6.1.1.24 | WP_085284604.1 or WP_085284886.1 | -
Glutamyl-tRNA reductase | L-Glutamyl-tRNA(Glu) + H+ + Nicotinamide adenine dinucleotide phosphate - reduced -> L-Glutamate 1-semialdehyde + Nicotinamide adenine dinucleotide phosphate + TRNA (Glu) | cytosol | 1.2.1.70 | WP_085282966.1 | -
Glutamate-1-semialdehyde aminotransferase | L-Glutamate 1-semialdehyde <-> 5-Amino-4-oxopentanoate | cytosol | 5.4.3.8 | WP_085284403.1 | -
Porphobilinogen synthase | 2 5-Amino-4-oxopentanoate -> H+ + 2 H2O + Porphobilinogen | cytosol | 4.2.1.24 | WP_085285135.1 | -
Hydroxymethylbilane synthase | H2O + 4 Porphobilinogen -> Hydroxymethylbilane + 4 Ammonium | cytosol | 4.3.1.8 | WP_085285124.1 | -
Uroporphyrinogen-III synthase | Hydroxymethylbilane -> H2O + Uroporphyrinogen III | cytosol | 4.2.1.75 | WP_085284976.1 | -
Uroporphyrinogen methyltransferase | 2 S-Adenosyl-L-methionine + Uroporphyrinogen III -> 2 S-Adenosyl-L-homocysteine + Dihydrosirohydrochlorin + H+ | cytosol | 2.1.1.107 | WP_085284629.1 or WP_085284976.1 or WP_085285125.1 | -
Sirohydrochlorin dehydrogenase (NAD) | Dihydrosirohydrochlorin + Nicotinamide adenine dinucleotide -> H+ + Nicotinamide adenine dinucleotide - reduced + Sirohydrochlorin | cytosol | 1.3.1.76 | WP_085284629.1 | -
Sirohydrochlorin ferrochelatase | Fe2+ + Sirohydrochlorin -> 3 H+ + Siroheme | cytosol | 4.99.1.4 | WP_085284629.1 | -
Uroporphyrinogen decarboxylase (uroporphyrinogen III) | 4 H+ + Uroporphyrinogen III -> 4 CO2 + Coproporphyrinogen III | cytosol | 4.1.1.37 | WP_085285610.1 | -
Coproporphyrinogen oxidase (O2 required) | Coproporphyrinogen III + 2 H+ + O2 -> 2 CO2 + 2 H2O + Protoporphyrinogen IX | cytosol | 1.3.3.3 | WP_085285232.1 | -
Protoporphyrinogen oxidase (aerobic) | 1.5 O2 + Protoporphyrinogen IX -> 3 H2O + Protoporphyrin | cytosol | 1.3.3.4 | WP_085283302.1 or WP_085284404.1 | -
Ferrochelatase | Fe2+ + Protoporphyrin -> 2 H+ + Protoheme | cytosol | 4.99.1.1 | WP_085282121.1 | -
Oxygen Independent coproporphyrinogen-III oxidase | 2 S-Adenosyl-L-methionine + Coproporphyrinogen III -> 2 CO2 + 2 5'-Deoxyadenosine + 2 L-Methionine + Protoporphyrinogen IX | cytosol | 1.3.99.22 | WP_085285478.1 or WP_085285816.1 | -
5'-deoxyadenosine nuclosidase | 5'-Deoxyadenosine + H2O -> 5'-deoxyribose + Adenine | cytosol | - | WP_085284355.1 | -
O-Phospho-4-hydroxy-L-threonine:2-oxoglutarate aminotransferase | L-Glutamate + 2-Oxo-3-hydroxy-4-phosphobutanoate <-> 2-Oxoglutarate + O-Phospho-4-hydroxy-L-threonine | cytosol | 2.6.1.52 | WP_085284702.1 | -
4-Hydroxy-L-threonine synthase | H2O + O-Phospho-4-hydroxy-L-threonine -> 4-Hydroxy-L-threonine + Phosphate | cytosol | 4.2.3.1 | WP_085283510.1 | -
4-Hydroxy-L-threonine kinase | 4-Hydroxy-L-threonine + ATP -> ADP + H+ + O-Phospho-4-hydroxy-L-threonine | cytosol | 2.7.1 | WP_085283508.1 | -
S-adenosylmethione:2-demthylmenaquinole methyltransferase (menaquinone 8) | 2-Demethylmenaquinol 8 + S-Adenosyl-L-methionine -> S-Adenosyl-L-homocysteine + H+ + Menaquinol 8 | cytosol | 2.1.1.163 | WP_085286003.1 | -
4-amino-2-methyl-5-phosphomethylpyrimidine synthetase | 5-amino-1-(5-phospho-D-ribosyl)imidazole + H2O -> 4-Amino-2-methyl-5-phosphomethylpyrimidine + 2 Formate + 4 H+ | cytosol | - | WP_085282153.1 | -
Phosphomethylpyrimidine kinase | 4-Amino-2-methyl-5-phosphomethylpyrimidine + ATP -> 2-Methyl-4-amino-5-hydroxymethylpyrimidine diphosphate + ADP | cytosol | 2.7.4.7 | - | -
2-Methyl-4-amino-5-hydroxymethylpyrimidine diphosphatase | 2-Methyl-4-amino-5-hydroxymethylpyrimidine diphosphate + H2O -> 4-Amino-2-methyl-5-phosphomethylpyrimidine + H+ + Phosphate | cytosol | - | WP_085285875.1 | -
4-amino-2-methyl-5-phosphomethylpyrimidine synthetase | 5-amino-1-(5-phospho-D-ribosyl)imidazole + H2O + Nicotinamide adenine dinucleotide -> 4-Amino-2-methyl-5-phosphomethylpyrimidine + 2 Formate + 3 H+ + Nicotinamide adenine dinucleotide - reduced | cytosol | - | WP_085282153.1 | -
Aspartate 1-decarboxylase | L-Aspartate + H+ -> Beta-Alanine + CO2 | cytosol | 4.1.1.15 | WP_085284891.1 | -
Pantothenate synthase | Beta-Alanine + ATP + (R)-Pantoate -> AMP + H+ + (R)-Pantothenate + Diphosphate | cytosol | 6.3.2.1 | WP_085284890.1 | -
Pantothenate kinase | ATP + (R)-Pantothenate -> D-4'-Phosphopantothenate + ADP + H+ | cytosol | 2.7.1.33 | WP_085284032.1 | -
Phosphopantothenate-cysteine ligase | D-4'-Phosphopantothenate + CTP + L-Cysteine -> N-((R)-4-Phosphopantothenoyl)-L-cysteine + CMP + H+ + Diphosphate | cytosol | 6.3.2.5 | WP_085285508.1 | -
Phosphopantothenoylcysteine decarboxylase | N-((R)-4-Phosphopantothenoyl)-L-cysteine + H+ -> CO2 + Pantetheine 4'-phosphate | cytosol | 4.1.1.36 | WP_085285508.1 | -
Pantetheine-phosphate adenylyltransferase | ATP + H+ + Pantetheine 4'-phosphate -> Dephospho-CoA + Diphosphate | cytosol | 2.7.7.3 | WP_085285498.1 | -
Dephospho-CoA kinase | ATP + Dephospho-CoA -> ADP + Coenzyme A + H+ | cytosol | 2.7.1.24 | WP_085284491.1 | -
L-aspartate oxidase | L-Aspartate + Ubiquinone-8 -> H+ + Iminoaspartate + Ubiquinol-8 | cytosol | - | WP_085283564.1 | -
L-aspartate oxidase | L-Aspartate + Fumarate -> H+ + Iminoaspartate + Succinate | cytosol | 1.5.99 | WP_085283564.1 | -
L-aspartate oxidase | L-Aspartate + O2 -> H+ + Hydrogen peroxide + Iminoaspartate | cytosol | 1.4.3.16 | WP_085283564.1 | -
Biotin synthase (ala-L producing) | L-Cysteine + Dethiobiotin -> L-Alanine + Biotin + 2 H+ | cytosol | - | WP_085284816.1 | -
Biotin synthase | Dethiobiotin + 2 Sulfur <-> Biotin + Hydrogen sulfide | cytosol | 2.8.1.6 | - | -
Biotin synthase | S-Adenosyl-L-methionine + Dethiobiotin + Sulfur -> Biotin + 5'-Deoxyadenosine + H+ + L-Methionine | cytosol | 2.8.1.6 | WP_085284816.1 | -
Cobinamide adenyltransferase | ATP + Cobinamide + H+ <-> Adenosyl cobinamide + Inorganic triphosphate | cytosol | 2.5.1.17 | WP_085283144.1 | -
Cob(I)alamin adenosyltransferase | ATP + Cob(I)alamin + H+ <-> Adenosylcobalamin + Inorganic triphosphate | cytosol | 2.5.1.17 | WP_085283144.1 | -
Cobinamide adenyltransferase | ATP + Cobinamide + H2O -> Adenosyl cobinamide + Phosphate + Diphosphate | cytosol | - | WP_085283144.1 | -
Cob(I)alamin adenosyltransferase | ATP + Cob(I)alamin + H2O -> Adenosylcobalamin + Phosphate + Diphosphate | cytosol | 2.5.1.17 | WP_085283144.1 | -
Chorismate pyruvate lyase | Chorismate -> 4-Hydroxybenzoate + Pyruvate | cytosol | 4.1.3.40 | WP_085285520.1 | -
Cyclic pyranopterin monophosphate synthase | GTP + H2O -> Cyclic pyranopterin monophosphate + Diphosphate | cytosol | 4.1.99.18 | WP_085283488.1 and WP_085284197.1 | -
Molybdopterin synthase | Cyclic pyranopterin monophosphate + Cu2+ + 2 MoaD Protein with thiocarboxylate -> 5 H+ + 2 MoaD Protein with carboxylate + Molybdopterin | cytosol | - | WP_085284195.1 and WP_085284196.1 | -
Molybdopterin synthase sulfurylase | ATP + H+ + MoaD Protein with carboxylate -> MoaD Protein with bound AMP + Diphosphate | cytosol | - | WP_085285061.1 | -
MoaD sulfuration (nadh, assumed) | IscS with bound sulfur + MoaD Protein with bound AMP + Nicotinamide adenine dinucleotide - reduced -> AMP + IscS sulfur acceptor protein + MoaD Protein with thiocarboxylate + Nicotinamide adenine dinucleotide | cytosol | - | WP_085282631.1 and WP_085284196.1 | -
ISC Cysteine desulfuration | L-Cysteine + IscS sulfur acceptor protein -> L-Alanine + IscS with bound sulfur | cytosol | - | WP_085282631.1 | -
ISC [2Fe-2S] regeneration | [2Fe-1S] desulfurated iron-sulfur cluster + IscS with bound sulfur + IscU scaffold protein -> 4 H+ + IscS sulfur acceptor protein + IscU with bound [2Fe-2S] cluster | cytosol | - | WP_085282631.1 and WP_085282633.1 | -
ISC [2Fe-2S] Synthesis II | Flavin adenine dinucleotide reduced + 2 Fe2+ + 2 IscS with bound sulfur + IscU with bound [2Fe-2S] cluster -> Flavin adenine dinucleotide oxidized + 6 H+ + 2 IscS sulfur acceptor protein + IscU with two bound [2Fe-2S] clusters | cytosol | - | WP_085282631.1 and WP_085282633.1 and WP_085285123.1 | -
ISC [4Fe-4S] Reduction | Flavin adenine dinucleotide reduced + 2 H+ + IscU with two bound [2Fe-2S] clusters -> Flavin adenine dinucleotide oxidized + IscU with bound [4Fe-4S] cluster | cytosol | - | WP_085282633.1 | -
ISC [4Fe-4S] Transfer | 4 H+ + IscU with bound [4Fe-4S] cluster -> [4Fe-4S] iron-sulfur cluster + IscU scaffold protein | cytosol | - | WP_085282633.1 and WP_085282635.1 | -
Lipoate synthase | [4Fe-4S] iron-sulfur cluster + 2 S-Adenosyl-L-methionine + H+ + Nicotinamide adenine dinucleotide + Octanoate (protein bound) -> [2Fe-2S] iron-sulfur cluster + 2 5'-Deoxyadenosine + 2 Fe2+ + Lipoate (protein bound) + 2 L-Methionine + Nicotinamide adenine dinucleotide - reduced | cytosol | - | WP_085282567.1 | -
Biotin synthase | [2Fe-2S] iron-sulfur cluster + S-Adenosyl-L-methionine + Dethiobiotin -> [2Fe-1S] desulfurated iron-sulfur cluster + Biotin + 5'-Deoxyadenosine + H+ + L-Methionine | cytosol | - | WP_085284816.1 | -
ISC [2Fe-2S] Transfer | 4 H+ + IscU with bound [2Fe-2S] cluster -> [2Fe-2S] iron-sulfur cluster + IscU scaffold protein | cytosol | - | WP_085282633.1 and WP_085282635.1 | -
Molybdopterin adenylyltransferase | ATP + H+ + Molybdopterin -> Adenylated molybdopterin + Diphosphate | cytosol | 2.7.7.75 | WP_085283484.1 | -
Bis-molybdenum cofactor synthase | Molybdenum cofactor + Adenylated molybdopterin -> AMP + Bis-molybdenum cofactor + Cu2+ | cytosol | - | WP_085283490.1 | -
Bis-molybdopterin guanine dinucleotide synthase (single GDP) | Bis-molybdenum cofactor + GTP + H+ -> Bis-molybdopterin mono-guanine dinucleotide + Diphosphate | cytosol | - | - | -
Bis-molybdopterin guanine dinucleotide synthase | Bis-molybdopterin mono-guanine dinucleotide + GTP + H+ -> Bis-molybdopterin guanine dinucleotide + Diphosphate | cytosol | - | - | -
Molybdenum cofactor synthase | 2 H+ + Molybdate + Adenylated molybdopterin -> AMP + Cu2+ + H2O + Molybdenum cofactor | cytosol | - | WP_085283490.1 | -
3,4-Dihydroxy-2-butanone-4-phosphate synthase | D-Ribulose 5-phosphate -> 3,4-dihydroxy-2-butanone 4-phosphate + Formate + H+ | cytosol | 4.1.99.12 | WP_085283255.1 | -
Riboflavin synthase | 4-(1-D-Ribitylamino)-5-aminouracil + 3,4-dihydroxy-2-butanone 4-phosphate -> 6,7-Dimethyl-8-(1-D-ribityl)lumazine + 2 H2O + Phosphate | cytosol | 2.5.1.78 | WP_085282446.1 or WP_085285261.1 | -
Riboflavin synthase | 2 6,7-Dimethyl-8-(1-D-ribityl)lumazine -> 4-(1-D-Ribitylamino)-5-aminouracil + Riboflavin | cytosol | 2.5.1.9 | WP_085282446.1 or WP_085283253.1 | -
Flavin reductase | H+ + Nicotinamide adenine dinucleotide phosphate - reduced + Riboflavin -> Nicotinamide adenine dinucleotide phosphate + Reduced riboflavin | cytosol | 1.5.1.41 | WP_085285128.1 or (WP_085284943.1 and WP_085284944.1) | -
Flavin reductase (NAD) | H+ + Nicotinamide adenine dinucleotide - reduced + Riboflavin -> Nicotinamide adenine dinucleotide + Reduced riboflavin | cytosol | 1.5.1.41 | WP_085285128.1 | -
Riboflavin kinase | ATP + Riboflavin -> ADP + FMN + H+ | cytosol | 2.7.1.26 | WP_085283203.1 | -
FMN adenylyltransferase | ATP + FMN + H+ -> Flavin adenine dinucleotide oxidized + Diphosphate | cytosol | 2.7.7.2 | WP_085283203.1 | -
FMN reductase | FMN + H+ + Nicotinamide adenine dinucleotide - reduced -> Reduced FMN + Nicotinamide adenine dinucleotide | cytosol | 1.5.1.42 | WP_085285128.1 | -
FMN reductase | FMN + H+ + Nicotinamide adenine dinucleotide phosphate - reduced -> Reduced FMN + Nicotinamide adenine dinucleotide phosphate | cytosol | 1.5.1.39 | WP_085285128.1 or (WP_085284943.1 and WP_085284944.1) | -
Erythrose 4-phosphate dehydrogenase | D-Erythrose 4-phosphate + H2O + Nicotinamide adenine dinucleotide <-> 4-Phospho-D-erythronate + 2 H+ + Nicotinamide adenine dinucleotide - reduced | cytosol | 1.2.1.72 | WP_085282318.1 or WP_085283118.1 or WP_085284732.1 | -
Erythronate 4-phosphate (4per) dehydrogenase | 4-Phospho-D-erythronate + Nicotinamide adenine dinucleotide <-> H+ + Nicotinamide adenine dinucleotide - reduced + 2-Oxo-3-hydroxy-4-phosphobutanoate | cytosol | 1.1.1.290 | WP_085282742.1 | -
FAD reductase | Flavin adenine dinucleotide oxidized + H+ + Nicotinamide adenine dinucleotide - reduced -> Flavin adenine dinucleotide reduced + Nicotinamide adenine dinucleotide | cytosol | 1.5.1.45 | WP_085285128.1 | -
FAD reductase | Flavin adenine dinucleotide oxidized + H+ + Nicotinamide adenine dinucleotide phosphate - reduced -> Flavin adenine dinucleotide reduced + Nicotinamide adenine dinucleotide phosphate | cytosol | 1.5.1.45 | WP_085284943.1 and WP_085284944.1 | -
Fe(III) reduction | Flavin adenine dinucleotide reduced + 2 Fe3+ -> Flavin adenine dinucleotide oxidized + 2 Fe2+ + 2 H+ | cytosol | - | WP_085285128.1 | -
GDP diphosphokinase | ATP + GDP -> AMP + H+ + Guanosine 3',5'-bis(diphosphate) | cytosol | 2.7.6.5 | WP_085283589.1 or WP_085286000.1 | -
Guanosine-3',5'-bis(diphosphate) 3'-diphosphatase | H2O + Guanosine 3',5'-bis(diphosphate) -> GDP + Diphosphate | cytosol | 3.1.7.2 | WP_085286000.1 | -
Glutathione hydralase (periplasmic) | Reduced glutathione + H2O -> Cys-Gly + L-Glutamate | periplasm | 3.4.19, 3.4.19.13 | WP_085285589.1 | -
GTP cyclohydrolase I | GTP + H2O -> 2-Amino-4-hydroxy-6-(erythro-1,2,3-trihydroxypropyl)dihydropteridine triphosphate + Formate + H+ | cytosol | 3.5.4.16 | WP_085284522.1 | -
Dihydroneopterin triphosphate pyrophosphatase | 2-Amino-4-hydroxy-6-(erythro-1,2,3-trihydroxypropyl)dihydropteridine triphosphate + H2O -> Dihydroneopterin monophosphate + H+ + Diphosphate | cytosol | 3.6.1.67 | WP_085283909.1 or WP_085284488.1 or WP_085285116.1 or WP_085285783.1 | -
Dihydroneopterin monophosphate dephosphorylase | Dihydroneopterin monophosphate + H2O -> Dihydroneopterin + Phosphate | cytosol | 3.6.1.- | WP_085283909.1 or WP_085285116.1 or WP_085285783.1 | -
Dihydroneopterin aldolase reversible | Dihydroneopterin <-> 6-hydroxymethyl dihydropterin + Glycolaldehyde | cytosol | 4.1.2.25 | WP_085283459.1 | -
6-hydroxymethyl-dihydropterin pyrophosphokinase | 6-hydroxymethyl dihydropterin + ATP -> 6-hydroxymethyl-dihydropterin pyrophosphate + AMP + H+ | cytosol | 2.7.6.3 | WP_085283461.1 or WP_085284888.1 | -
GTP cyclohydrolase II (25drapp) | GTP + 3 H2O -> 2,5-Diamino-6-(ribosylamino)-4-(3H)-pyrimidinone 5'-phosphate + Formate + 2 H+ + Diphosphate | cytosol | 3.5.4.25 | - | -
Diaminohydroxyphosphoribosylaminopryrimidine deaminase (25drapp) | 2,5-Diamino-6-(ribosylamino)-4-(3H)-pyrimidinone 5'-phosphate + H+ + H2O -> 5-Amino-6-(5'-phosphoribosylamino)uracil + Ammonium | cytosol | 3.5.4.26 | WP_085282191.1 | -
5-amino-6-(5-phosphoribosylamino)uracil reductase | 5-Amino-6-(5'-phosphoribosylamino)uracil + H+ + Nicotinamide adenine dinucleotide phosphate - reduced -> 5-Amino-6-(5'-phosphoribitylamino)uracil + Nicotinamide adenine dinucleotide phosphate | cytosol | 1.1.1.193 | WP_085282191.1 | -
Pyrimidine phosphatase | 5-Amino-6-(5'-phosphoribitylamino)uracil + H2O -> 4-(1-D-Ribitylamino)-5-aminouracil + Phosphate | cytosol | 3.1.3.- | WP_085283102.1 | -
GTP diphosphokinase | ATP + GTP -> AMP + Guanosine 3'-diphosphate 5'-triphosphate + H+ | cytosol | 2.7.6.5 | WP_085283589.1 | -
Guanosine 3'-diphosphate 5'-triphosphate 3'-diphosphatase | Guanosine 3'-diphosphate 5'-triphosphate + H2O -> GTP + Diphosphate | cytosol | 3.1.7.2 | WP_085286000.1 | -
Guanosine-5'-triphosphate,3'-diphosphate diphosphatase | Guanosine 3'-diphosphate 5'-triphosphate + H2O -> H+ + Phosphate + Guanosine 3',5'-bis(diphosphate) | cytosol | 3.6.1.40 | WP_085285134.1 | -
Hydroxymethylpyrimidine kinase (ATP) | 4-Amino-5-hydroxymethyl-2-methylpyrimidine + ATP -> 4-Amino-2-methyl-5-phosphomethylpyrimidine + ADP + H+ | cytosol | 2.7.1.49 | WP_085286066.1 | -
Lipoyl(octanoyl) transferase | H+ + Octanoyl-ACP (n-C8:0ACP) -> Acyl carrier protein + Octanoate (protein bound) | cytosol | - | WP_085282569.1 | -
3-methyl-2-oxobutanoate hydroxymethyltransferase | 3-Methyl-2-oxobutanoate + H2O + 5,10-Methylenetetrahydrofolate -> 2-Dehydropantoate + 5,6,7,8-Tetrahydrofolate | cytosol | 2.1.2.11 | WP_085284889.1 | -
2-dehydropantoate 2-reductase | 2-Dehydropantoate + H+ + Nicotinamide adenine dinucleotide phosphate - reduced -> Nicotinamide adenine dinucleotide phosphate + (R)-Pantoate | cytosol | 1.1.1.169 | WP_085282206.1 or WP_085286017.1 or WP_085286077.1 | -
NAD diphosphatase | H2O + Nicotinamide adenine dinucleotide -> AMP + 2 H+ + NMN | cytosol | 3.6.1.9 | WP_085283176.1 or WP_085286069.1 | -
Nicotinamide-nucleotide adenylyltransferase | ATP + H+ + NMN -> Nicotinamide adenine dinucleotide + Diphosphate | cytosol | 2.7.7.18 | WP_085282584.1 | -
NAD kinase | ATP + Nicotinamide adenine dinucleotide -> ADP + H+ + Nicotinamide adenine dinucleotide phosphate | cytosol | 2.7.1.23 | WP_085282708.1 | -
NAD synthase (nh3) | ATP + Deamino-NAD+ + Ammonium -> AMP + H+ + Nicotinamide adenine dinucleotide + Diphosphate | cytosol | 6.3.1.5 | WP_085283229.1 | -
Nmn hydrolysis | H2O + NMN -> Phosphate + N Ribosylnicotinamide C11H15N2O5 | extracellular space | 3.1.3.5 | WP_085284943.1 | -
Nicotinamidase | H2O + Nicotinamide -> Nicotinate + Ammonium | cytosol | 3.5.1.19 | WP_085284970.1 | -
Naphthoate synthase | O-Succinylbenzoyl-CoA -> Coenzyme A + 1,4-Dihydroxy-2-naphthoate | cytosol | 4.1.3.36 | WP_085282279.1 | -
Pyridoxal kinase | ATP + Pyridoxal -> ADP + H+ + Pyridoxal 5'-phosphate | cytosol | 2.7.1.35 | - | -